EMBL GEMs Oligotropha carboxidovorans OM5: Fructose and mannose metabolism
Organism: Oligotropha carboxidovorans OM5
3 reactions and 3 genes.
The model file names no subsystems; reactions are grouped by the subsystem or pathway that their identifiers have in BiGG, VMH, KEGG or MetaCyc, so a group may be only a fragment of its pathway.

- D-Fructose 1-phosphate ⇌ Dihydroxyacetone phosphate + D-Glyceraldehyde in the cytosol. D Fructose 1 phosphate D glyceraldehyde 3 phosphate lyase (EC 4.1.2.13), encoded by WP_013913744.1.
- GTP + H+ + D-Mannose 1-phosphate → GDP-D-mannose + Diphosphate in the cytosol. Mannose 1 phosphate guanylyltransferase (EC 2.7.7.13), encoded by WP_012561660.1.
- NAD+ + D-Sorbitol → D-Fructose + H+ + NADH in the cytosol. D sorbitol dehydrogenase  D fructose producing (EC 1.1.1.15), encoded by WP_012563640.1.